Pathway: Pantothenate and CoA biosynthesis - Bacteroides nordii
KEGG pathway bno00770
Organism: Bacteroides nordii (Prokaryotes > Bacteria > Bacteroidota > Bacteroides)
Genes are placed on KEGG's reference pathway by orthology. The organism may not use every step.
Class: Metabolism > Metabolism of cofactors and vitamins

## Pantothenate biosynthesis, valine/L-aspartate => pantothenate (module M00119, complete in this genome)
1. L-Valine <=> 3-Methyl-2-oxobutanoic acid. L-Valine + 2-Oxoglutarate <=> 3-Methyl-2-oxobutanoic acid + L-Glutamate (R01214, EC 2.6.1.42). Catalysed by branched-chain amino acid aminotransferase: K8P02_14655.
2. 3-Methyl-2-oxobutanoic acid => 2-Dehydropantoate. 5,10-Methylenetetrahydrofolate + 3-Methyl-2-oxobutanoic acid + H2O <=> Tetrahydrofolate + 2-Dehydropantoate (R01226, EC 2.1.2.11). Catalysed by 3-methyl-2-oxobutanoate hydroxymethyltransferase: panB (K8P02_09520).
3. 2-Dehydropantoate <=> (R)-Pantoate. (R)-Pantoate + NADP+ <=> 2-Dehydropantoate + NADPH + H+ (R02472, EC 1.1.1.169). Catalysed by 2-dehydropantoate 2-reductase: K8P02_18035.
4. New starting compound: L-Aspartate => beta-Alanine. L-Aspartate <=> beta-Alanine + CO2 (R00489, EC 4.1.1.11). Catalysed by aspartate 1-decarboxylase: K8P02_01720.
5. (R)-Pantoate + beta-Alanine => Pantothenate. ATP + (R)-Pantoate + beta-Alanine <=> AMP + Diphosphate + Pantothenate (R02473, EC 6.3.2.1). Catalysed by pantoate--beta-alanine ligase: panC (K8P02_01715).

## Coenzyme A biosynthesis, pantothenate => CoA (module M00120, complete in this genome)
1. Pantothenate => D-4'-Phosphopantothenate. ATP + Pantothenate <=> ADP + D-4'-Phosphopantothenate (R03018, EC 2.7.1.33). Catalysed by type III pantothenate kinase: K8P02_02190.
2. D-4'-Phosphopantothenate => (R)-4'-Phosphopantothenoyl-L-cysteine. CTP + D-4'-Phosphopantothenate + L-Cysteine <=> CMP + Diphosphate + (R)-4'-Phosphopantothenoyl-L-cysteine (R04231, EC 6.3.2.5). Catalysed by phosphopantothenoylcysteine decarboxylase / phosphopantothenate---cysteine ligase: coaBC (K8P02_10405).
3. (R)-4'-Phosphopantothenoyl-L-cysteine => Pantetheine 4'-phosphate. (R)-4'-Phosphopantothenoyl-L-cysteine <=> Pantetheine 4'-phosphate + CO2 (R03269, EC 4.1.1.36). Catalysed by phosphopantothenoylcysteine decarboxylase / phosphopantothenate---cysteine ligase: coaBC.
4. Pantetheine 4'-phosphate <=> Dephospho-CoA. ATP + Pantetheine 4'-phosphate <=> Diphosphate + Dephospho-CoA (R03035, EC 2.7.7.3). Catalysed by pantetheine-phosphate adenylyltransferase: coaD (K8P02_17695).
5. Dephospho-CoA => CoA. ATP + Dephospho-CoA <=> ADP + CoA (R00130, EC 2.7.1.24). Catalysed by dephospho-CoA kinase: coaE (K8P02_03255).

## Further reactions
Pyruvate => (S)-2-Acetolactate. (S)-2-Acetolactate + CO2 <=> 2 Pyruvate (R00226, EC 2.2.1.6). Catalysed by acetolactate synthase I/II/III large subunit: ilvB (K8P02_01355); acetolactate synthase I/III small subunit: ilvN (K8P02_01360).
(S)-2-Acetolactate => (R)-2,3-Dihydroxy-3-methylbutanoate. (R)-2,3-Dihydroxy-3-methylbutanoate + NADP+ <=> (S)-2-Acetolactate + NADPH + H+ (R04439, EC 1.1.1.86). Catalysed by ketol-acid reductoisomerase: ilvC (K8P02_01370).
(R)-2,3-Dihydroxy-3-methylbutanoate => 3-Methyl-2-oxobutanoic acid. (R)-2,3-Dihydroxy-3-methylbutanoate <=> 3-Methyl-2-oxobutanoic acid + H2O (R04441, EC 4.2.1.9). Catalysed by dihydroxy-acid dehydratase: ilvD (K8P02_01350).
Pantetheine => Pantetheine 4'-phosphate. ATP + Pantetheine <=> ADP + Pantetheine 4'-phosphate (R02971, EC 2.7.1.33). Catalysed by type III pantothenate kinase: K8P02_02190.
N-((R)-Pantothenoyl)-L-cysteine => (R)-4'-Phosphopantothenoyl-L-cysteine. ATP + N-((R)-Pantothenoyl)-L-cysteine <=> ADP + (R)-4'-Phosphopantothenoyl-L-cysteine (R04391, EC 2.7.1.33). Catalysed by type III pantothenate kinase: K8P02_02190.

## Modules complete in this genome
Valine/isoleucine biosynthesis, pyruvate => valine / 2-oxobutanoate => isoleucine (M00019)
Pantothenate biosynthesis, valine/L-aspartate => pantothenate (M00119)
Coenzyme A biosynthesis, pantothenate => CoA (M00120)
